3-deoxy-D-manno-octulosonate biosynthesis in Hymenobacter arizonensis

Class: Carbohydrate biosynthesis. Proteins placed by automatic annotation (unreviewed entries).

Sub-pathway: 3-deoxy-D-manno-octulosonate from D-ribulose 5-phosphate
Step 2 of 3: 3-deoxy-8-phosphooctulonate synthase (EC 2.5.1.55). Genes: SAMN04515668_3930 (A0A1I6AV04)
  D-arabinose 5-phosphate + phosphoenolpyruvate + H2O = 3-deoxy-alpha-D-manno-2-octulosonate-8-phosphate + phosphate [RHEA:14053]
